Organism: Canis lupus familiaris

Ligands in cell-cell communication lists:
1. LOC487977: listed by ConnectomeDB2025; inferred from the human pair; PMID 12960329

Receptor: CD200